MapMan bin: Vesicle trafficking > endocytic trafficking > Retromer-mediated protein recycling > Retromer complex > component VPS29
Species: Lotus japonicus
Database: MapMan bin assignment (PLAZA 5.0)
Identifier: 22.4.2.1.2
Parent bin: Vesicle trafficking > endocytic trafficking > Retromer-mediated protein recycling > Retromer complex

Genes assigned to this bin (2):
- Lj4g0026130
- Lj4g0027914
